Hexose metabolism in Treponema denticola ATCC 35405

Class: Carbohydrate metabolism. Proteins placed by automatic annotation (unreviewed entries).

Member: aldose 1-epimerase (EC 5.1.3.3). Genes: galM (TDE_1357, Q73MZ9)
  alpha-D-glucose = beta-D-glucose [RHEA:10264]
